AGORA2 Bacteroides finegoldii ERR1022319: Urea cycle
Organism: Bacteroides finegoldii ERR1022319
3 reactions and 2 genes.

1. Acetylornithine deacetylase, reversible, EC 3.5.1.14, 3.5.1.16
   N(2)-acetyl-L-ornithine + H2O <=> Acetate + Ornithine  (cytosol)
   Genes: ERR1022319.contigs.RAST.CDS.1151

2. N-acetyl-g-glutamyl-phosphate reductase, EC 1.2.1.38
   2-acetamido-5-oxopentanoate + NADP+ + phosphate <=> N-acetyl-L-gamma-glutamyl phosphate(3-) + H+ + NADPH  (cytosol)
   Genes: ERR1022319.contigs.RAST.CDS.1757

3. L-Glutamate 5-Semialdehyde Dehydratase (Spontaneous)
   L-Glutamate 5-semialdehyde => 1-Pyrroline-5-carboxylate + H2O + H+  (cytosol)